Organism: Glycine max
Source: MapMan bin assignment (MapMan store resource 533)

MICOS complex (8):
LOC100527672, LOC100783683, LOC100779252, LOC100794530, glyma.10g100900, LOC100807909, LOC100799669, LOC100777127

MapMan bin: Lipid metabolism > glycerolipid metabolism > phosphatidylethanolamine biosynthesis > mitochondrial phosphatidylserine decarboxylation pathway > membrane juxtaposition-dependent route
Identifier: 5.2.4.3.2
Parent bin: Lipid metabolism > glycerolipid metabolism > phosphatidylethanolamine biosynthesis > mitochondrial phosphatidylserine decarboxylation pathway
Child terms with annotated genes: Lipid metabolism > glycerolipid metabolism > phosphatidylethanolamine biosynthesis > mitochondrial phosphatidylserine decarboxylation pathway > membrane juxtaposition-dependent route > MICOS complex (8)
